Organism: Chara braunii
Source: MapMan bin assignment (PLAZA 5.0)

Genes assigned to this bin (2):
- CBR_g23349
- CBR_g34466

MapMan bin: Protein homeostasis > ubiquitin-proteasome system > 26S proteasome > 20S core particle > beta-type components > component beta type-5
Identifier: 19.2.5.1.2.5
Parent bin: Protein homeostasis > ubiquitin-proteasome system > 26S proteasome > 20S core particle > beta-type components
